L-tryptophan biosynthesis in Paenibacillus bovis

Class: Amino-acid biosynthesis. Proteins placed by automatic annotation (unreviewed entries).

Sub-pathway: L-tryptophan from chorismate
Step 1 of 5: anthranilate synthase (EC 4.1.3.27). Genes: trpE (AR543_16510, A0A172ZJY2)
  chorismate + L-glutamine = anthranilate + pyruvate + L-glutamate + H(+) [RHEA:21732]
Step 2 of 5: anthranilate phosphoribosyltransferase (EC 2.4.2.18). Genes: trpD (AR543_16505, A0A172ZIT6)
  N-(5-phospho-beta-D-ribosyl)anthranilate + diphosphate = 5-phospho-alpha-D-ribose 1-diphosphate + anthranilate [RHEA:11768]
Step 3 of 5: phosphoribosylanthranilate isomerase (EC 5.3.1.24). Genes: trpF (AR543_16495, A0A172ZMR5)
  N-(5-phospho-beta-D-ribosyl)anthranilate = 1-(2-carboxyphenylamino)-1-deoxy-D-ribulose 5-phosphate [RHEA:21540]
Step 4 of 5: indole-3-glycerol-phosphate synthase (EC 4.1.1.48). Genes: trpC (AR543_16500, A0A172ZIN2)
  1-(2-carboxyphenylamino)-1-deoxy-D-ribulose 5-phosphate + H(+) = (1S,2R)-1-C-(indol-3-yl)glycerol 3-phosphate + CO2 + H2O [RHEA:23476]
Step 5 of 5: tryptophan synthase (EC 4.2.1.20). Genes: trpA (AR543_16485, A0A172ZIH3), trpB (AR543_16490, A0A172ZJJ5)
  (1S,2R)-1-C-(indol-3-yl)glycerol 3-phosphate + L-serine = D-glyceraldehyde 3-phosphate + L-tryptophan + H2O [RHEA:10532]
